AMP biosynthesis via de novo pathway in Nitrosomonas ureae

Class: Purine metabolism. Proteins placed by automatic annotation (unreviewed entries).

Sub-pathway: AMP from IMP
Step 1 of 2: adenylosuccinate synthase (EC 6.3.4.4). Genes: purA (SAMN05216406_11546, A0A0S3AJZ2)
  IMP + L-aspartate + GTP = N(6)-(1,2-dicarboxyethyl)-AMP + GDP + phosphate + 2 H(+) [RHEA:15753]
Step 2 of 2: adenylosuccinate lyase (EC 4.3.2.2). Genes: SAMN05216406_1504 (A0A0S3AMG2)
  (2S)-2-[5-amino-1-(5-phospho-beta-D-ribosyl)imidazole-4-carboxamido]succinate = 5-amino-1-(5-phospho-beta-D-ribosyl)imidazole-4-carboxamide + fumarate [RHEA:23920]
  N(6)-(1,2-dicarboxyethyl)-AMP = fumarate + AMP [RHEA:16853]
